UMP biosynthesis via de novo pathway in Naumannella cuiyingiana

Class: Pyrimidine metabolism. Proteins placed by automatic annotation (unreviewed entries).

Sub-pathway: (S)-dihydroorotate from bicarbonate
Step 1 of 3: carbamoyl-phosphate synthase (glutamine-hydrolyzing) (EC 6.3.5.5); glutaminase (EC 3.5.1.2). Genes: carA (GGQ54_000100, A0A7Z0D600)
  hydrogencarbonate + L-glutamine + 2 ATP + H2O = carbamoyl phosphate + L-glutamate + 2 ADP + phosphate + 2 H(+) [RHEA:18633]
  L-glutamine + H2O = L-glutamate + NH4(+) [RHEA:15889]
Step 1 of 3: carbamoyl-phosphate synthase (glutamine-hydrolyzing) (EC 6.3.5.5); carbamoyl-phosphate synthase (ammonia) (EC 6.3.4.16). Genes: carB (GGQ54_000099, A0A7Z0D624)
  hydrogencarbonate + L-glutamine + 2 ATP + H2O = carbamoyl phosphate + L-glutamate + 2 ADP + phosphate + 2 H(+) [RHEA:18633]
  hydrogencarbonate + NH4(+) + 2 ATP = carbamoyl phosphate + 2 ADP + phosphate + 2 H(+) [RHEA:18029]
Step 2 of 3: aspartate carbamoyltransferase (EC 2.1.3.2). Genes: pyrB (GGQ54_000658, A0A7Z0IK36)
  carbamoyl phosphate + L-aspartate = N-carbamoyl-L-aspartate + phosphate + H(+) [RHEA:20013]
Step 3 of 3: dihydroorotase (EC 3.5.2.3). Genes: pyrC (GGQ54_000659, A0A7Z0IJZ6)
  (S)-dihydroorotate + H2O = N-carbamoyl-L-aspartate + H(+) [RHEA:24296]

Sub-pathway: orotate from (S)-dihydroorotate (quinone route)
Step 1 of 1: dihydroorotate dehydrogenase (quinone) (EC 1.3.5.2). Genes: pyrD (GGQ54_000098, A0A7Z0D655)
  (S)-dihydroorotate + a quinone = orotate + a quinol [RHEA:30187]

Sub-pathway: UMP from orotate
Step 1 of 2: orotate phosphoribosyltransferase (EC 2.4.2.10). Genes: pyrE (GGQ54_001285, A0A7Z0D8E9)
  orotidine 5'-phosphate + diphosphate = orotate + 5-phospho-alpha-D-ribose 1-diphosphate [RHEA:10380]
Step 2 of 2: orotidine-5'-phosphate decarboxylase (EC 4.1.1.23). Genes: GGQ54_000097 (A0A7Z0D611)
  orotidine 5'-phosphate + H(+) = UMP + CO2 [RHEA:11596]
